Organism: Halopiger xanaduensis SH-6. Proteins placed by automatic annotation (unreviewed entries).

Sub-pathway: acetate and pyruvate from L-glutamate
Step 1 of 4: methylaspartate mutase (EC 5.4.99.1). Genes: glmS (Halxa_3155, F8D6M8), glmE (Halxa_3156, F8D6M9)
  (2S,3S)-3-methyl-L-aspartate = L-glutamate [RHEA:12857]
Step 2 of 4: methylaspartate ammonia-lyase (EC 4.3.1.2). Genes: Halxa_3157 (F8D6N0)
  (2S,3S)-3-methyl-L-aspartate = mesaconate + NH4(+) [RHEA:12829]

Pathway: L-glutamate degradation via mesaconate pathway (amino-acid degradation) in Halopiger xanaduensis SH-6.
